Glyoxylate and dicarboxylate metabolism in Xenorhabdus thuongxuanensis

Class: Carbohydrate metabolism. Proteins placed by automatic annotation (unreviewed entries).

Member: 2-dehydro-3-deoxy-phosphogluconate aldolase (EC 4.1.2.14). Genes: Xentx_01864 (A0A1Q5U2N1)
  2-dehydro-3-deoxy-6-phospho-D-gluconate = D-glyceraldehyde 3-phosphate + pyruvate [RHEA:17089]
